TRNA-queuosine biosynthesis in Ancylobacter novellus DSM 506

Class: tRNA modification. Proteins placed by automatic annotation (unreviewed entries).

Member: preQ1 synthase (EC 1.7.1.13). Genes: queF (Snov_1801, D6ZYJ3)
  7-aminomethyl-7-carbaguanine + 2 NADP(+) = 7-cyano-7-carbaguanine + 2 NADPH + 3 H(+) [RHEA:13409]
Member: tRNA-guanosine(34) preQ1 transglycosylase (EC 2.4.2.29). Genes: tgt (Snov_1685, D7AAI7)
  7-aminomethyl-7-carbaguanine + guanosine(34) in tRNA = 7-aminomethyl-7-carbaguanosine(34) in tRNA + guanine [RHEA:24104]
Member: S-adenosylmethionine:tRNA ribosyltransferase-isomerase (EC 2.4.99.17). Genes: queA (Snov_1684, D7AAI6)
  7-aminomethyl-7-carbaguanosine(34) in tRNA + S-adenosyl-L-methionine = epoxyqueuosine(34) in tRNA + adenine + L-methionine + 2 H(+) [RHEA:32155]
Member: epoxyqueuosine reductase (EC 1.17.99.6). Genes: queG (Snov_4031, D7A0I0)
  epoxyqueuosine(34) in tRNA + AH2 = queuosine(34) in tRNA + A + H2O [RHEA:32159]
